Cell division > cytokinesis > preprophase microtubule organization > microtubule-associated protein (MOR1)
Zea mays, MapMan bin assignment (MapMan store resource 537)

Identifier: 13.4.1.1
Parent bin: Cell division > cytokinesis > preprophase microtubule organization

Genes assigned to this bin (2):
- LOC100280369 (Protein MOR1)
- LOC100501495 (uncharacterized LOC100501495)
